Pyridoxal 5'-phosphate salvage in Tepidimonas taiwanensis

Class: Cofactor metabolism. Proteins placed by automatic annotation (unreviewed entries).

Sub-pathway: pyridoxal 5'-phosphate from pyridoxine 5'-phosphate
Step 1 of 1: pyridoxal 5'-phosphate synthase (EC 1.4.3.5). Genes: pdxH (Ttaiw_00228, A0A554XEB4)
  pyridoxine 5'-phosphate + O2 = pyridoxal 5'-phosphate + H2O2 [RHEA:15149]
  pyridoxamine 5'-phosphate + O2 + H2O = pyridoxal 5'-phosphate + H2O2 + NH4(+) [RHEA:15817]
